Reactions with no subsystem in Leptotrichia hongkongensis JMUB5056
Subsystem of AGORA2 Leptotrichia hongkongensis JMUB5056, a genome-scale metabolic model of Leptotrichia hongkongensis JMUB5056, version 2.01. It holds 1 reaction.

- 0.0030965 10-Formyltetrahydrofolate + 0.0030965 2-Demethylmenaquinone 8 + 0.0030965 5-Methyltetrahydrofolate + 0.0030965 acyl carrier protein + 0.025011 Peptidoglycan polymer (n subunits) + 0.0030965 Adenosylcobalamin + 0.42793 L-alanine + 0.0030965 S-Adenosyl-L-methionine + 0.2467 L-arginine + 0.20083 L-asparagine + 0.20083 L-aspartate + 40.1102 ATP + 0.0030965 calcium(2+) + 0.0030965 Chloride + 0.010648 cardiolipin (tetraoctadecanoyl, n-C18:0) + 0.010648 cardiolipin (14-methyl-hexadecanoyl, anteiso-C17) + 0.010648 cardiolipin (15-methyl-hexadecanoyl, iso-C17) + 0.0030965 CoA + 0.0030965 Co2+ + 0.025011 core oligosaccharide lipid A + 0.084104 CTP + 0.0030965 Cu2+ + 0.076147 L-cysteine + 0.022471 dATP + 0.0095776 dCTP + 0.0095776 dGTP + DNA replication + 0.02504 dTDP-L-rhamnose + 0.022471 dTTP + 0.0030965 FAD + 0.0030965 Fe2+ + 0.0030965 Fe3+ + 0.21909 L-glutamine + 0.21909 L-glutamate + 0.50987 Glycine + 0.0030965 Reduced glutathione + 0.13541 GTP + 35.5403 H2O + 0.079264 L-histidine + 0.2418 L-isoleucine + 0.0030965 potassium + 0.02504 KDO(2)-lipid IV(A) with laurate + 0.37539 L-leucine + 0.28544 L-lysine + 0.1278 L-methionine + 0.0030965 magnesium + 0.0030965 Mn2+ + 0.0030965 Menaquinone 8 + 0.0030965 NAD+ + 0.0030965 NADP+ + 0.010648 phosphatidylethanolamine (dioctadecanoyl, n-C18:0) + 0.010648 Phosphatidylethanolamine (14-methyl-hexadecanoyl, anteiso-C17) + 0.010648 Phosphatidylethanolamine (15-methyl-hexadecanoyl, iso-C17) + 0.010648 Phosphatidylglycerol (dioctadecanoyl, n-C18:0) + 0.010648 Phosphatidylglycerol (14-methyl-hexadecanoyl, anteiso-C17) + 0.010648 Phosphatidylglycerol (15-methyl-hexadecanoyl, iso-C17) + 0.15452 L-phenylalanine + 0.0030965 Protoheme + 0.18435 L-proline + Protein biosynthesis + 0.0030965 Putrescine + 0.0030965 Pyridoxal 5-phosphate + 0.0030965 Ubiquinone-8 + 0.0030965 Riboflavin + RNA transcription + 0.17946 L-serine + 0.0030965 Siroheme + 0.0030965 sulfate + 0.0030965 Spermidine + 0.0030965 5,6,7,8-Tetrahydrofolate + 0.0030965 Thiamine diphosphate + 0.21107 L-threonine + 0.047202 L-tryptophan + 0.12068 L-tyrosine + 0.025011 Undecaprenyl diphosphate + 0.090832 UTP + 0.35223 L-valine + 0.0030965 Zinc → 0.025011 Peptidoglycan polymer (n-1 subunits) + 40 ADP + 0.0030965 apoprotein + Produced biomass + 0.0030965 Cobinamide + 0.0030965 5,6-Dimethylbenzimidazole + 40 H+ + 39.9969 phosphate + 0.48461 Diphosphate in the cytoplasm. bio1, no gene assigned.